One subsystem of 2803918.3 (emmamglass/ProbioticsAndWomensHealth), a genome-scale metabolic model of Marinobacter mangrovi: 3 reactions and 2 genes.
The model file names no subsystems; reactions are grouped by the subsystem or pathway that their identifiers have in BiGG, VMH, KEGG or MetaCyc, so a group may be only a fragment of its pathway.
Identifiers like mhc:MARHY0270 are KEGG genes, often of other species, which seem to stand in for this genome's matching genes.

reaction | equation | compartment | EC | gene rule | PMID
rxn07689 | (+)-7-Isojasmonic acid CoA + Acetyl-CoA ⇌ 3-Oxo-OPC4-CoA + CoA | cytosol | 2.3.1.16 | mhc:MARHY0270 or mlq:ASQ50_02275 | -
rxn07681 | OPC6-CoA + Acetyl-CoA ⇌ 3-Oxo-OPC8-CoA + CoA | cytosol | 2.3.1.16 | mhc:MARHY0270 or mlq:ASQ50_02275 | -
rxn07685 | OPC4-CoA + Acetyl-CoA ⇌ 3-Oxo-OPC6-CoA + CoA | cytosol | 2.3.1.16 | mhc:MARHY0270 or mlq:ASQ50_02275 | -

Genes: mhc:MARHY0270, mlq:ASQ50_02275

Subsystem: alpha-Linolenic acid metabolism